Pathway: Pentose and glucuronate interconversions - Serratia bockelmannii K-L0007
KEGG pathway sboc00040
Organism: Serratia bockelmannii K-L0007
Projected from a reference pathway through KEGG orthologs, so not all of it need apply to this organism.
Only part of this genome's gene assignments is listed here.
Class: Metabolism > Carbohydrate metabolism

[Reactions]
* D-Xylulose <=> D-Xylulose 5-phosphate. ATP + D-Xylulose <=> ADP + D-Xylulose 5-phosphate (R01639, EC 2.7.1.17). Catalysed by xylulokinase: xylB (ACSJLU_002666).
